A KEGG organism pathway
Organism: Pongo pygmaeus (Bornean orangutan) (Eukaryotes > Animals > Mammals > Primates)
The steps and any description are KEGG's general ones. This genome's genes are matched to them by orthology.

## Interactions and regulation (reference wiring, genes placed by orthology)
* Saccharin sodium anhydrous/Acesulfame potassium (NF)/Cyclamate activates the complex of TAS1R3 + TAS1R2.
* The complex of TAS1R3 + TAS1R2 activates GNAT3/GNG13.
* GNAT3/GNG13 activates PLCB3 group (PLCB3, PLCB2, PLCB4, PLCB1) and PDE1B/PDE1A/PDE1C.
* PLCB3 group activates D-myo-Inositol 1,4,5-trisphosphate.
* D-myo-Inositol 1,4,5-trisphosphate activates ITPR3.
* Sucrose/D-Fructose/D-Glucose activates the complex of TAS1R3 + TAS1R2.
* D-Phenylalanine/D-Alanine/D-Serine activates the complex of TAS1R3 + TAS1R2.
* ADCY4/ADCY6/ADCY8 activates 3',5'-Cyclic AMP.
* 3',5'-Cyclic AMP activates PRKACA/PRKACB/PRKACG.
* TAS1R2 binds TAS1R3.
* Calcium cation activates TRPM5.
* SCN2A/SCN3A/SCN9A activates CALHM1.
* GMP activates GRM1/GRM4 and TAS1R3.
* TAS1R3 activates GNAT3/GNG13.
* IMP activates GRM1/GRM4 and TAS1R3.
* L-Glutamate activates GRM1/GRM4 and TAS1R3.
* Acetylcholine activates CHRM3.
* CHRM3 indirectly activates CALHM1.
* ATP activates P2RX2, P2RX3, P2RY1 and P2RY4.
* Hydrochloric acid activates PKD1L3.
* Citrate activates PKD1L3.
* (S)-Malate activates PKD1L3.
* 4-Aminobutanoate activates GABBR1/GABBR2 and GABRA5 group (GABRA5, GABRA3, GABRA2, GABRA4, GABRA6, GABRA1).
* Serotonin activates HTR1F group (HTR1F, HTR1A, HTR1B, HTR1E, HTR1D).
* Serotonin activates HTR3A group (HTR3A, HTR3B, HTR3E, HTR3C, HTR3D, 129032972 [HTR3]) by binding.

## Genes
* ENTPD2 (129044517): adenosinetriphosphatase [K01509; EC 3.6.1.-]
* CHRM3 (129012523): muscarinic acetylcholine receptor M3 [K04131]
* HTR1F (129033930): 5-hydroxytryptamine receptor 1F [K04153]
* HTR1A (129037483): 5-hydroxytryptamine receptor 1A [K04153]
* HTR1B (129039316): 5-hydroxytryptamine receptor 1B [K04153]
* HTR1E (129039392): 5-hydroxytryptamine receptor 1E [K04153]
* HTR1D (129042037): 5-hydroxytryptamine receptor 1D [K04153]
* P2RY1 (129033922): P2Y purinoceptor 1 [K04270]
* P2RY4 (129023873): P2Y purinoceptor 4 [K04271]
* CACNA1A (129020199): voltage-dependent calcium channel P/Q type alpha-1A [K04344]
* PRKACA (129019356): (RefSeq) cAMP-dependent protein kinase catalytic subunit alpha isoform X1 [K04345; EC 2.7.11.11]
* PRKACB (129034992): (RefSeq) cAMP-dependent protein kinase catalytic subunit beta isoform X1 [K04345; EC 2.7.11.11]
* PRKACG (129044040): (RefSeq) cAMP-dependent protein kinase catalytic subunit gamma [K04345; EC 2.7.11.11]
* GNG13 (129016211): guanine nucleotide-binding protein G(I)/G(S)/G(O) subunit gamma-13 [K04547]
* GRM1 (129037936): metabotropic glutamate receptor 1 isoform X1 [K04603]
* GRM4 (129038556): metabotropic glutamate receptor 4 isoform X2 [K04607]
* GABBR1 (129038390): gamma-aminobutyric acid type B receptor subunit 1 isoform X1 [K04615]
* GABBR2 (129044310): gamma-aminobutyric acid type B receptor subunit 2 isoform X1 [K04615]
* TAS1R2 (129036079): taste receptor type 1 member 2 [K04625]
* TAS1R3 (129010845): taste receptor type 1 member 3 [K04626]
* HTR3A (129008880): 5-hydroxytryptamine receptor 3 [K04819]
* HTR3B (129008913): 5-hydroxytryptamine receptor 3 [K04819]
* 129032972: 5-hydroxytryptamine receptor 3 [K04819]
* HTR3E (129033097): 5-hydroxytryptamine receptor 3 [K04819]
* HTR3C (129033099): 5-hydroxytryptamine receptor 3 [K04819]
* HTR3D (129033101): 5-hydroxytryptamine receptor 3 [K04819]
* SCNN1A (129010102): amiloride-sensitive sodium channel subunit alpha [K04824]
* 129016290: amiloride-sensitive sodium channel subunit beta [K04825]
* SCNN1G (129016297): amiloride-sensitive sodium channel subunit gamma [K04827]
* ASIC2 (129017415): acid-sensing ion channel 2 [K04828]
* SCN2A (129031753): voltage-gated sodium channel type II alpha [K04834]
* SCN3A (129031763): voltage-gated sodium channel type III alpha [K04836]
* SCN9A (129031533): voltage-gated sodium channel type IX alpha [K04841]
* 129009980: voltage-dependent calcium channel L type alpha-1C [K04850]
* KCNK5 (129038922): potassium channel subfamily K member 5 [K04916]
* HCN4 (129014298): hyperpolarization activated cyclic nucleotide-gated potassium channel 4 [K04957]
* ITPR3 (129037908): (RefSeq) inositol 1,4,5-trisphosphate receptor type 3 isoform X4 [K04960]
* TRPM5 (129007716): transient receptor potential cation channel subfamily M member 5 [K04980]
* PKD1L3 (129015371): (RefSeq) LOW QUALITY PROTEIN: polycystin-1-like protein 3 [K04989]
* GABRA5 (129014461): gamma-aminobutyric acid receptor subunit alpha-5 [K05175]
* GABRA3 (129025204): gamma-aminobutyric acid receptor subunit alpha-3 [K05175]
* GABRA2 (129035541): gamma-aminobutyric acid receptor subunit alpha-2 isoform X2 [K05175]
* GABRA4 (129035571): gamma-aminobutyric acid receptor subunit alpha-4 [K05175]
* GABRA6 (129036734): gamma-aminobutyric acid receptor subunit alpha-6 isoform X1 [K05175]
* GABRA1 (129037372): gamma-aminobutyric acid receptor subunit alpha-1 [K05175]
* P2RX2 (129010521): P2X purinoceptor 2 isoform X1 [K05216]
* P2RX3 (129007436): P2X purinoceptor 3 isoform X1 [K05217]
* PLCB3 (129008805): (RefSeq) 1-phosphatidylinositol 4,5-bisphosphate phosphodiesterase beta-3 [K05858; EC 3.1.4.11]
* PLCB2 (129014406): (RefSeq) 1-phosphatidylinositol 4,5-bisphosphate phosphodiesterase beta-2 isoform X1 [K05858; EC 3.1.4.11]
* PLCB4 (129021599): (RefSeq) 1-phosphatidylinositol 4,5-bisphosphate phosphodiesterase beta-4 isoform X5 [K05858; EC 3.1.4.11]
* PLCB1 (129022097): (RefSeq) 1-phosphatidylinositol 4,5-bisphosphate phosphodiesterase beta-1 isoform X2 [K05858; EC 3.1.4.11]
* ADCY4 (129012612): (RefSeq) adenylate cyclase type 4 isoform X1 [K08044; EC 4.6.1.1]
* ADCY6 (129009382): (RefSeq) adenylate cyclase type 6 isoform X2 [K08046; EC 4.6.1.1]
* ADCY8 (129043074): (RefSeq) adenylate cyclase type 8 isoform X1 [K08048; EC 4.6.1.1]
* TAS2R10 (129009932): taste receptor type 2 [K08474]
* 129009933: taste receptor type 2 [K08474]
* 129009937: taste receptor type 2 [K08474]
* TAS2R8 (129010471): taste receptor type 2 [K08474]
* TAS2R9 (129010505): taste receptor type 2 [K08474]
* TAS2R7 (129010544): taste receptor type 2 [K08474]
* 129010818: taste receptor type 2 [K08474]
* TAS2R14 (129010819): taste receptor type 2 [K08474]
* TAS2R42 (129010820): taste receptor type 2 [K08474]
* 129010822: taste receptor type 2 [K08474]
* 129010823: taste receptor type 2 [K08474]
* 129010824: taste receptor type 2 [K08474]
* 129010825: taste receptor type 2 [K08474]
* 129010826: taste receptor type 2 [K08474]
* TAS2R13 (129010827): taste receptor type 2 [K08474]
* 129010828: taste receptor type 2 [K08474]
* 129010830: taste receptor type 2 [K08474]
* TAS2R1 (129037241): taste receptor type 2 [K08474]
* TAS2R39 (129039975): taste receptor type 2 [K08474]
* TAS2R40 (129039976): taste receptor type 2 [K08474]
* 129040214: taste receptor type 2 [K08474]
* TAS2R60 (129040215): taste receptor type 2 [K08474]
* 129040216: taste receptor type 2 [K08474]
* TAS2R38 (129040825): taste receptor type 2 [K08474]
* TAS2R4 (129041165): taste receptor type 2 [K08474]
* TAS2R5 (129041166): taste receptor type 2 [K08474]
* TAS2R16 (129041277): taste receptor type 2 [K08474]
* TAS2R3 (129041328): taste receptor type 2 [K08474]
* PDE1B (129010144): (RefSeq) dual specificity calcium/calmodulin-dependent 3',5'-cyclic nucleotide phosphodiesterase 1B isoform X1 [K13755; EC 3.1.4.17]
* PDE1A (129032026): (RefSeq) dual specificity calcium/calmodulin-dependent 3',5'-cyclic nucleotide phosphodiesterase 1A isoform X1 [K13755; EC 3.1.4.17]
* PDE1C (129040157): (RefSeq) dual specificity calcium/calmodulin-dependent 3',5'-cyclic nucleotide phosphodiesterase 1C isoform X1 [K13755; EC 3.1.4.17]
* GNAT3 (129040363): guanine nucleotide-binding protein G(t) subunit alpha 3 [K19729]
* CALHM1 (129006630): (RefSeq) calcium homeostasis modulator protein 1 [K19738]

The pathway described above: Taste transduction - Pongo pygmaeus (Bornean orangutan)
KEGG pathway ppyg04742
Class: Organismal Systems > Sensory system
